epoxysqualene biosynthesis

Organism: Zea mays CML103
Source: MaizeGDB_E2P2_CML103 E2P2 pathway table (computationally predicted pathway/genome database)

Reactions in order:
1. 2 (2E,6E)-farnesyl diphosphate + NAD(P)H + H+ <=> squalene + 2 diphosphate + NAD(P)+ (EC 2.5.1.21; RXN-13162)
   enzyme: squalene synthase, encoded by Zm00021ab061730, Zm00021ab215570, Zm00021ab228670
2. squalene + dioxygen + a reduced [NADPH-hemoprotein reductase] => (3S)-2,3-epoxy-2,3-dihydrosqualene + H2O + an oxidized [NADPH-hemoprotein reductase] (EC 1.14.14.17; SQUALENE-MONOOXYGENASE-RXN)
   enzyme: squalene monooxygenase, encoded by Zm00021ab009890, Zm00021ab405680

Genes (5): Zm00021ab061730, Zm00021ab215570, Zm00021ab228670, Zm00021ab009890, Zm00021ab405680

Identifier: PWY-5670
Pathway class: Fatty Acid and Lipid Biosynthesis; Triterpenoid Biosynthesis
Part of: phytosterol biosynthesis (plants); plant sterol biosynthesis II
Linked pathways: (2E,6E)-farnesyl diphosphate -> trans, trans-farnesyl diphosphate biosynthesis
Evidence in the reference record: computational

Summary (from the reference record of this pathway):
squalene is a naturally occurring polyprenyl compound primarily known for its key role as an intermediate in sterol biosynthesis. The name originates from the scientific name for the shark (Squalus spp.), since shark liver oil is considered the richest source of squalene. However, squalene is abundant in many plant oils, including olive oil, palm oil, wheat-germ oil, amaranth oil, and rice bran oil. Squalene is structurally similar to β-carotene, and is produced in two steps from two molecules of (2E,6E)-farnesyl diphosphate which are joined and reduced by the enzyme squalene synthase. After its biosynthesis, squalene can be transported to other areas of the body for incorporation into tissues (in humans, about 60 percent of dietary squalene is absorbed and transported in serum to be distributed ubiquitously in different tissues, with the greatest concentration in the skin [PMID 9988781]) or it can be further metabolized by the enzyme squalene monooxygenase, generating (3S)-2,3-epoxy-2,3-dihydrosqualene. The fate of (3S)-2,3-epoxy-2,3-dihydrosqualene is different in different organisms. In animals and fungi it is substrate for lanosterol synthase, an enzyme that generates lanosterol, a main gateway for the synthesis of all other sterols in these organisms, including cholesterol (see cholesterol biosynthesis I). In plants (3S)-2,3-epoxy-2,3-dihydrosqualene is processed by cycloartenol synthase, which generates cycloartenol. This compound is then converted to many different sterol compounds (see phytosterol biosynthesis (plants)). Sterol biosynthesis by prokaryotic organisms is very rare. However, steroid precursors including lanosterol and cycloartenol were isolated from several prokaryotes, including Stigmatella aurantiaca [PMID 12519197], Nannocystis exedens, Gemmata obscuriglobus [PMID 14660793] and Methylosphaera hansonii [PMID 10802170]. In addtions, genes encoding the enzymes sqalene epoxidase and lanosterol synthase have been cloned from Methylococcus capsulatus [PMID 17928701].
